One subsystem of AGORA2 Parabacteroides distasonis ERR1204048, a genome-scale metabolic model of Parabacteroides distasonis ERR1204048, version 2.01: 136 reactions and 111 genes.
Reactions are grouped by the subsystem they have in other AGORA2 strains.

reaction | equation | compartment | EC | gene rule | PMID
Demand for ATP, Cytosolic | ATP + H2O -> ADP + H+ + phosphate | cytoplasm | - | - | -
DNA replication | -> DNA replication | cytoplasm | - | ERR1204048.contigs.RAST.CDS.205 and ERR1204048.contigs.RAST.CDS.2351 and unknown genes and (ERR1204048.contigs.RAST.CDS.1560 or ERR1204048.contigs.RAST.CDS.877) and ERR1204048.contigs.RAST.CDS.1357 and unknown gene and (ERR1204048.contigs.RAST.CDS.100 or ERR1204048.contigs.RAST.CDS.4239 or ERR1204048.contigs.RAST.CDS.4067 or ERR1204048.contigs.RAST.CDS.90 or ERR1204048.contigs.RAST.CDS.3410 or ERR1204048.contigs.RAST.CDS.69 or ERR1204048.contigs.RAST.CDS.2518 or ERR1204048.contigs.RAST.CDS.2737 or ERR1204048.contigs.RAST.CDS.482) and ERR1204048.contigs.RAST.CDS.2042 and ERR1204048.contigs.RAST.CDS.4578 and ERR1204048.contigs.RAST.CDS.4034 and ERR1204048.contigs.RAST.CDS.3555 and ERR1204048.contigs.RAST.CDS.303 and unknown gene and ERR1204048.contigs.RAST.CDS.3107 and unknown gene and ERR1204048.contigs.RAST.CDS.2264 and ERR1204048.contigs.RAST.CDS.3991 and (ERR1204048.contigs.RAST.CDS.2883 or ERR1204048.contigs.RAST.CDS.1222 or ERR1204048.contigs.RAST.CDS.516) and ERR1204048.contigs.RAST.CDS.1905 and unknown gene and ERR1204048.contigs.RAST.CDS.4644 and unknown gene | -
Protein biosynthesis | -> Protein biosynthesis | cytoplasm | - | ERR1204048.contigs.RAST.CDS.2838 and ERR1204048.contigs.RAST.CDS.4741 and ERR1204048.contigs.RAST.CDS.234 and ERR1204048.contigs.RAST.CDS.3550 and ERR1204048.contigs.RAST.CDS.3452 and ERR1204048.contigs.RAST.CDS.3459 and unknown gene and ERR1204048.contigs.RAST.CDS.1038 and unknown gene and ERR1204048.contigs.RAST.CDS.3454 and unknown gene and ERR1204048.contigs.RAST.CDS.2269 and ERR1204048.contigs.RAST.CDS.1861 and ERR1204048.contigs.RAST.CDS.1719 and ERR1204048.contigs.RAST.CDS.3473 and (ERR1204048.contigs.RAST.CDS.3013 or ERR1204048.contigs.RAST.CDS.1466) and ERR1204048.contigs.RAST.CDS.117 and ERR1204048.contigs.RAST.CDS.3460 and ERR1204048.contigs.RAST.CDS.4647 and ERR1204048.contigs.RAST.CDS.3472 and ERR1204048.contigs.RAST.CDS.3084 and ERR1204048.contigs.RAST.CDS.3456 and ERR1204048.contigs.RAST.CDS.3444 and ERR1204048.contigs.RAST.CDS.4676 and ERR1204048.contigs.RAST.CDS.2267 and ERR1204048.contigs.RAST.CDS.3256 and ERR1204048.contigs.RAST.CDS.1990 and ERR1204048.contigs.RAST.CDS.3535 and ERR1204048.contigs.RAST.CDS.4646 and ERR1204048.contigs.RAST.CDS.3446 and ERR1204048.contigs.RAST.CDS.4495 and ERR1204048.contigs.RAST.CDS.3451 and ERR1204048.contigs.RAST.CDS.3465 and ERR1204048.contigs.RAST.CDS.3445 and ERR1204048.contigs.RAST.CDS.3834 and ERR1204048.contigs.RAST.CDS.3552 and ERR1204048.contigs.RAST.CDS.3422 and ERR1204048.contigs.RAST.CDS.2229 and ERR1204048.contigs.RAST.CDS.4197 and ERR1204048.contigs.RAST.CDS.3464 and ERR1204048.contigs.RAST.CDS.3104 and ERR1204048.contigs.RAST.CDS.3466 and ERR1204048.contigs.RAST.CDS.3441 and ERR1204048.contigs.RAST.CDS.2268 and ERR1204048.contigs.RAST.CDS.4673 and ERR1204048.contigs.RAST.CDS.1697 and ERR1204048.contigs.RAST.CDS.3085 and ERR1204048.contigs.RAST.CDS.3450 and ERR1204048.contigs.RAST.CDS.3455 and ERR1204048.contigs.RAST.CDS.3462 and ERR1204048.contigs.RAST.CDS.2586 and ERR1204048.contigs.RAST.CDS.3093 and ERR1204048.contigs.RAST.CDS.3443 and unknown gene and ERR1204048.contigs.RAST.CDS.3469 and ERR1204048.contigs.RAST.CDS.4674 and ERR1204048.contigs.RAST.CDS.3470 and ERR1204048.contigs.RAST.CDS.3453 and ERR1204048.contigs.RAST.CDS.3403 and ERR1204048.contigs.RAST.CDS.1355 and unknown gene and ERR1204048.contigs.RAST.CDS.3461 and (ERR1204048.contigs.RAST.CDS.4428 or ERR1204048.contigs.RAST.CDS.370) and ERR1204048.contigs.RAST.CDS.1772 and ERR1204048.contigs.RAST.CDS.3086 and ERR1204048.contigs.RAST.CDS.3467 and ERR1204048.contigs.RAST.CDS.3463 and ERR1204048.contigs.RAST.CDS.3468 and ERR1204048.contigs.RAST.CDS.3458 and ERR1204048.contigs.RAST.CDS.3831 and ERR1204048.contigs.RAST.CDS.3658 and ERR1204048.contigs.RAST.CDS.2352 and ERR1204048.contigs.RAST.CDS.3457 and ERR1204048.contigs.RAST.CDS.1039 and unknown gene and ERR1204048.contigs.RAST.CDS.3551 and ERR1204048.contigs.RAST.CDS.4485 | -
RNA transcription | -> RNA transcription | cytoplasm | - | ERR1204048.contigs.RAST.CDS.4198 and ERR1204048.contigs.RAST.CDS.2984 and ERR1204048.contigs.RAST.CDS.3082 and ERR1204048.contigs.RAST.CDS.4479 and ERR1204048.contigs.RAST.CDS.3655 and ERR1204048.contigs.RAST.CDS.1763 and ERR1204048.contigs.RAST.CDS.3442 and ERR1204048.contigs.RAST.CDS.987 and ERR1204048.contigs.RAST.CDS.4353 and unknown gene and ERR1204048.contigs.RAST.CDS.2332 and ERR1204048.contigs.RAST.CDS.3083 and unknown gene | -
Boundary reactions, cytoplasm, leaves the system: 2-(Hydroxymethyl)phenol; 4-Hydroxy-benzyl alcohol; 5-deoxyribose; 5-Methylthio-D-ribose.
Boundary reactions, extracellular, both ways: (S)-propane-1,2-diol; meso-2,6-Diaminoheptanedioate; 2-Hydroxyphenylacetate; Acetate; Adenine; Adenosine; Adenosylcobalamin; L-alanine; L-alanyl-L-aspartate; L-alanyl-L-glutamine; L-alanyl-L-glutamate; L-alanylglycine; L-alanyl-L-histidine; L-alanyl-L-leucine; L-alanyl-L-threonine; L-arabinose; Arabinotriose; Arsenobetaine; L-asparagine; calcium(2+); Cob(I)alamin; Cob(II)alamin; Cadmium; cellobiose; L-cysteinylglycine; Chloride; Carbon dioxide; Co2+; chromate; crotonobetaine; Cu2+; L-cysteine; Cytidine; 2-deoxyadenosine; Deoxycytidine; Dextrin; Deoxyguanosine; Deoxyinosine; Deoxyuridine; Fe2+; Fe3+; Formate; D-Fructose; Fumarate; D-Galactose; D-Glucosamine; gamma-butyrobetaine; glycolaldehyde; D-glucose; D-gluconate; D-glucuronate; L-glutamate; Glycine; Glycyl-L-asparagine; Glycyl-L-aspartate; glycine betaine; Glycerol; Gly-Cys; Glycyl-L-glutamine; Glycyl-L-glutamate; Glycylleucine; Glycyl-L-methionine; Glycylphenylalanine; Glycylproline; Glycyl-L-tyrosine; proton; Water; Hydrogen sulfide; Hg2+; Inosine; Isobutyrate, 2-Methylpropanoate; Isocaproate; Isovalerate, 3-Methylbutanoate; potassium; Kestose (2 fru, 1 glc inulin-type fructo-oligosaccharide); Kestopentaose (4 fru, 1 glc inulin-type fructo-oligosaccharide); Kestotetraose (3 fru, 1 glc inulin-type fructo-oligosaccharide); D-lactate; Lactose; L-leucine; Laminaribiose; laminarin (n=30 repeat units, beta -1,3 glc); L-lysine; Maltose; D-Mannose; mannotriose (beta-1,4); Melibiose; L-methionine; L-methionyl-L-alanine; magnesium; Mn2+; Sodium; Ammonium; Nitrate; O2; phenylacetate; Lead; L-phenylalanine; Protoheme; hydrogenphosphate; Propionate; Diphosphate; L-proline; Putrescine; Pyruvate; Raffinose; L-Rhamnose; Salicin; L-serine; sulfate; Spermidine; starch, structure 1 (1,6-{7[1,4-Glc], 4[1,4-Glc]}); starch, structure 2 (1,6-{2[1,4-Glc], [1,4-Glc]}); Stachyose; Succinate; Sucrose; Taurine; Thiamin; Thymidine; Trehalose; tetradecanoate (n-C14:0); Urea; Uridine; L-valine; Xanthine; aldehydo-D-xylose; Zinc.
Boundary reactions, cytoplasm, both ways: Produced biomass.

Subsystem: Exchange/demand reaction